Pyrimidine metabolism in Chryseobacterium vrystaatense LMG 22846
Subsystem of EMBL GEMs Chryseobacterium vrystaatense LMG 22846, a genome-scale metabolic model of Chryseobacterium vrystaatense LMG 22846. It holds 4 reactions and 3 genes.
The model file names no subsystems; reactions are grouped by the subsystem or pathway that their identifiers have in BiGG, VMH, KEGG or MetaCyc, so a group may be only a fragment of its pathway.

1. DCMP deaminase, EC 3.5.4.12
   DCMP + H+ + H2O ⇌ DUMP + Ammonium  (cytosol)
   Genes: WP_034740271.1

2. ITP:cytidine 5'-phosphotransferase, EC 2.7.1.48
   Cytidine + ITP → CMP + H+ + IDP  (cytosol)
   Genes: WP_034745149.1

3. Pyruvate kinase(5), EC 2.7.1.40
   H+ + IDP + Phosphoenolpyruvate → ITP + Pyruvate  (cytosol)
   Genes: WP_034746847.1

4. Uridine kinase (ITP:Uridine), EC 2.7.1.48
   ITP + Uridine → H+ + IDP + UMP  (cytosol)
   Genes: WP_034745149.1